L-histidine biosynthesis in Streptomyces morookaense

Class: Amino-acid biosynthesis. Proteins placed by automatic annotation (unreviewed entries).

Sub-pathway: L-histidine from 5-phospho-alpha-D-ribose 1-diphosphate
Step 1 of 9: ATP phosphoribosyltransferase (EC 2.4.2.17). Genes: hisG (HG542_19760, A0A7Y7E904)
  1-(5-phospho-beta-D-ribosyl)-ATP + diphosphate = 5-phospho-alpha-D-ribose 1-diphosphate + ATP [RHEA:18473]
Step 2 of 9: phosphoribosyl-ATP diphosphatase (EC 3.6.1.31). Genes: hisE (HG542_19755, A0A7Y7E8Z9)
  1-(5-phospho-beta-D-ribosyl)-ATP + H2O = 1-(5-phospho-beta-D-ribosyl)-5'-AMP + diphosphate + H(+) [RHEA:22828]
Step 3 of 9: phosphoribosyl-AMP cyclohydrolase (EC 3.5.4.19); phosphoribosyl-ATP diphosphatase (EC 3.6.1.31). Genes: hisI (HG542_10910, A0A7Y7B384)
  1-(5-phospho-beta-D-ribosyl)-5'-AMP + H2O = 1-(5-phospho-beta-D-ribosyl)-5-[(5-phospho-beta-D-ribosylamino)methylideneamino]imidazole-4-carboxamide [RHEA:20049]
  1-(5-phospho-beta-D-ribosyl)-ATP + H2O = 1-(5-phospho-beta-D-ribosyl)-5'-AMP + diphosphate + H(+) [RHEA:22828]
Step 4 of 9: 1-(5-phosphoribosyl)-5-[(5-phosphoribosylamino)methylideneamino]imidazole-4-carboxamide isomerase (EC 5.3.1.16); phosphoribosylanthranilate isomerase (EC 5.3.1.24). Genes: priA (HG542_10890, A0A7Y7E6P3)
  1-(5-phospho-beta-D-ribosyl)-5-[(5-phospho-beta-D-ribosylamino)methylideneamino]imidazole-4-carboxamide = 5-[(5-phospho-1-deoxy-D-ribulos-1-ylimino)methylamino]-1-(5-phospho-beta-D-ribosyl)imidazole-4-carboxamide [RHEA:15469]
  N-(5-phospho-beta-D-ribosyl)anthranilate = 1-(2-carboxyphenylamino)-1-deoxy-D-ribulose 5-phosphate [RHEA:21540]
Step 5 of 9: imidazole glycerol-phosphate synthase (EC 4.3.2.10). Genes: hisF (HG542_10900, A0A7Y7B355)
  5-[(5-phospho-1-deoxy-D-ribulos-1-ylimino)methylamino]-1-(5-phospho-beta-D-ribosyl)imidazole-4-carboxamide + L-glutamine = D-erythro-1-(imidazol-4-yl)glycerol 3-phosphate + 5-amino-1-(5-phospho-beta-D-ribosyl)imidazole-4-carboxamide + L-glutamate + H(+) [RHEA:24793]
Step 5 of 9: imidazole glycerol-phosphate synthase (EC 4.3.2.10); glutaminase (EC 3.5.1.2). Genes: hisH (HG542_10885, A0A7Y7E7E8)
  5-[(5-phospho-1-deoxy-D-ribulos-1-ylimino)methylamino]-1-(5-phospho-beta-D-ribosyl)imidazole-4-carboxamide + L-glutamine = D-erythro-1-(imidazol-4-yl)glycerol 3-phosphate + 5-amino-1-(5-phospho-beta-D-ribosyl)imidazole-4-carboxamide + L-glutamate + H(+) [RHEA:24793]
  L-glutamine + H2O = L-glutamate + NH4(+) [RHEA:15889]
Step 6 of 9: imidazoleglycerol-phosphate dehydratase (EC 4.2.1.19). Genes: hisB (HG542_10875, A0A7Y7E6Q7)
  D-erythro-1-(imidazol-4-yl)glycerol 3-phosphate = 3-(imidazol-4-yl)-2-oxopropyl phosphate + H2O [RHEA:11040]
Step 7 of 9: histidinol-phosphate transaminase (EC 2.6.1.9). Genes: hisC (HG542_10870, A0A7Y7E7A2)
  L-histidinol phosphate + 2-oxoglutarate = 3-(imidazol-4-yl)-2-oxopropyl phosphate + L-glutamate [RHEA:23744]
Step 8 of 9: histidinol-phosphatase (EC 3.1.3.15). Genes: hisN (HG542_33755, A0A7Y7BBH0)
  L-histidinol phosphate + H2O = L-histidinol + phosphate [RHEA:14465]
Step 9 of 9: histidinol dehydrogenase (EC 1.1.1.23). Genes: hisD (HG542_10865, A0A7Y7B358)
  L-histidinol + 2 NAD(+) + H2O = L-histidine + 2 NADH + 3 H(+) [RHEA:20641]
